A KEGG organism pathway
Organism: Acetobacter aceti (Prokaryotes > Bacteria > Alphaproteobacteria > Acetobacter)
The steps and any description are KEGG's general ones. This genome's genes are matched to them by orthology.

[Reactions]
  L-Leucine <=> 4-Methyl-2-oxopentanoate. L-Leucine + 2-Oxoglutarate <=> 4-Methyl-2-oxopentanoate + L-Glutamate (R01090, EC 2.6.1.42). Catalysed by branched-chain amino acid aminotransferase: A0U92_08540.
  Enzyme N6-(dihydrolipoyl)lysine => Enzyme N6-(lipoyl)lysine. Enzyme N6-(dihydrolipoyl)lysine + NAD+ <=> Enzyme N6-(lipoyl)lysine + NADH + H+ (R07618, EC 1.8.1.4). Catalysed by dihydrolipoyl dehydrogenase: A0U92_07035, A0U92_01325.
  L-Valine <=> 3-Methyl-2-oxobutanoic acid. L-Valine + 2-Oxoglutarate <=> 3-Methyl-2-oxobutanoic acid + L-Glutamate (R01214, EC 2.6.1.42). Catalysed by branched-chain amino acid aminotransferase: A0U92_08540.
  L-Isoleucine <=> (S)-3-Methyl-2-oxopentanoic acid. L-Isoleucine + 2-Oxoglutarate <=> (S)-3-Methyl-2-oxopentanoic acid + L-Glutamate (R02199, EC 2.6.1.42). Catalysed by branched-chain amino acid aminotransferase: A0U92_08540.
  L-3-Aminoisobutanoate <=> (S)-Methylmalonate semialdehyde. L-Alanine + (S)-Methylmalonate semialdehyde <=> Pyruvate + L-3-Aminoisobutanoate (R04187, EC 2.6.1.18). Catalysed by beta-alanine--pyruvate transaminase: A0U92_01640.
  L-3-Aminoisobutanoate <=> (S)-Methylmalonate semialdehyde. L-3-Aminoisobutanoate + 2-Oxoglutarate <=> (S)-Methylmalonate semialdehyde + L-Glutamate (R04188, EC 2.6.1.22). Catalysed by 4-aminobutyrate aminotransferase / (S)-3-amino-2-methylpropionate transaminase / 5-aminovalerate transaminase: A0U92_01500.

This pathway is Valine, leucine and isoleucine degradation - Acetobacter aceti.
KEGG pathway aace00280
Class: Metabolism > Amino acid metabolism
